A KEGG organism pathway
Organism: Streptococcus agalactiae NEM316 (serotype III) (Prokaryotes > Bacteria > Bacilli > Streptococcus)
The steps and any description are KEGG's general ones. This genome's genes are matched to them by orthology.

Interactions and regulation (reference wiring, genes placed by orthology):
* ptsI [ptsI] activates ptsH [ptsH] by phosphorylation.
* ptsH [ptsH] activates gbs1734 [scrA], gbs0272 [bglF]/gbs0810 [bglF], gbs0189 [treB], the complex of gbs1330 [lacE] + gbs1331 [lacF], the complex of gbs0318 [celB]/gbs1614 [celB] + gbs0317 [celA] + gbs0316 [celC], the complex of gbs0346 [manZ]/gbs1936 [manZ] + gbs0347 [manY]/gbs1937 [manY] + gbs1939 [manXa]/gbs0348 [manX], the complex of gbs1888 [agaV] + gbs1886 [agaE] + gbs1887 [agaW] + gbs1890 [agaF], gbs1890 [agaF], gbs1846 [gatC], the complex of gbs0193 [ulaA]/gbs1856 [ulaA] + gbs1854 [ulaC] + gbs0192 [ulaB]/gbs1855 [ulaB], the complex of gbs1937 [manY] + gbs1938 [gfrB] and the complex of gbs1921 [gatB] + gbs1920 [gatC] + gbs1922 [gatA] by phosphorylation.
* The complex of gbs0346 [manZ]/gbs1936 [manZ] + gbs0347 [manY]/gbs1937 [manY] + gbs1939 [manXa]/gbs0348 [manX] is linked to D-Mannose 6-phosphate (relation type not given).
* The complex of gbs1937 [manY] + gbs1938 [gfrB] is linked to Fructoselysine 6-phosphate/Glucoselysine-6-phosphate (relation type not given).
* gbs0272 [bglF]/gbs0810 [bglF] is linked to Arbutin 6-phosphate/Salicin 6-phosphate (relation type not given).
* gbs1734 [scrA] is linked to Sucrose 6-phosphate (relation type not given).
* gbs1890 [agaF] is linked to D-Galactosamine 6-phosphate (relation type not given).
* The complex of gbs1888 [agaV] + gbs1886 [agaE] + gbs1887 [agaW] + gbs1890 [agaF] is linked to N-Acetyl-D-galactosamine 6-phosphate (relation type not given).
* gbs0189 [treB] is linked to alpha,alpha'-Trehalose 6-phosphate (relation type not given).
* gbs1846 [gatC] is linked to Galactitol 1-phosphate (relation type not given).
* The complex of gbs1330 [lacE] + gbs1331 [lacF] is linked to Lactose 6'-phosphate (relation type not given).
* The complex of gbs1921 [gatB] + gbs1920 [gatC] + gbs1922 [gatA] is linked to D-Galactose 6-phosphate (relation type not given).
* The complex of gbs0193 [ulaA]/gbs1856 [ulaA] + gbs1854 [ulaC] + gbs0192 [ulaB]/gbs1855 [ulaB] is linked to L-Ascorbate 6-phosphate (relation type not given).
* The complex of gbs0318 [celB]/gbs1614 [celB] + gbs0317 [celA] + gbs0316 [celC] is linked to N,N'-Diacetylchitobiose 6'-phosphate/6-Phospho-beta-D-glucosyl-(1,4)-D-glucose (relation type not given).
* ptsH [ptsH] activates gbs1416 [fruA] by phosphorylation.
* D-Mannose is linked to the complex of gbs0346 [manZ]/gbs1936 [manZ] + gbs0347 [manY]/gbs1937 [manY] + gbs1939 [manXa]/gbs0348 [manX] (relation type not given).
* gbs1417 [fruK] is linked to beta-D-Fructose 1,6-bisphosphate (relation type not given).
* Fructoselysine/Glucoselysine is linked to the complex of gbs1937 [manY] + gbs1938 [gfrB] (relation type not given).
* Sucrose is linked to gbs1734 [scrA] (relation type not given).
* Arbutin/Salicin is linked to gbs0272 [bglF]/gbs0810 [bglF] (relation type not given).
* N-Acetyl-D-galactosamine is linked to the complex of gbs1888 [agaV] + gbs1886 [agaE] + gbs1887 [agaW] + gbs1890 [agaF] (relation type not given).
* D-Galactosamine is linked to gbs1890 [agaF] (relation type not given).
* alpha,alpha-Trehalose is linked to gbs0189 [treB] (relation type not given).
* Galactitol is linked to gbs1846 [gatC] (relation type not given).
* Lactose is linked to the complex of gbs1330 [lacE] + gbs1331 [lacF] (relation type not given).
* Ascorbate is linked to the complex of gbs0193 [ulaA]/gbs1856 [ulaA] + gbs1854 [ulaC] + gbs0192 [ulaB]/gbs1855 [ulaB] (relation type not given).
* D-Galactose is linked to the complex of gbs1921 [gatB] + gbs1920 [gatC] + gbs1922 [gatA] (relation type not given).
* Cellobiose/Chitobiose is linked to the complex of gbs0318 [celB]/gbs1614 [celB] + gbs0317 [celA] + gbs0316 [celC] (relation type not given).

Genes:
* ptsI: phosphoenolpyruvate:sugar phosphotransferase system enzyme I [K08483; EC 2.7.3.9]
* ptsH: ptsH [K02784]
* gbs1946: Unknown [K20108; EC 2.7.1.208]
* gbs1734: Unknown [K02810; EC 2.7.1.211]
* gbs0272: unknown [K02757; EC 2.7.1.-]
* gbs0810: Unknown [K02757; EC 2.7.1.-]
* gbs0189: Unknown [K02819; EC 2.7.1.201]
* gbs1331: unknown [K02786; EC 2.7.1.207]
* gbs1330: unknown [K02788; EC 2.7.1.207]
* gbs0316: unknown [K02759; EC 2.7.1.196, 2.7.1.205]
* gbs0317: unknown [K02760; EC 2.7.1.196, 2.7.1.205]
* gbs0318: unknown [K02761]
* gbs1614: Unknown [K02761]
* gbs1939: unknown [K02793; EC 2.7.1.191]
* gbs0348: Unknown [K02794; EC 2.7.1.191]
* gbs0347: Unknown [K02795]
* gbs0346: Unknown [K02796]
* gbs1936: Unknown [K02796]
* gbs1938: Unknown [K19507; EC 2.7.1.-]
* gbs1937: Unknown [K02795, K19508]
* gbs1890: Unknown [K02744; EC 2.7.1.-]
* gbs1888: Unknown [K02745; EC 2.7.1.-]
* gbs1887: Unknown [K02746]
* gbs1886: Unknown [K02747]
* gbs1846: Unknown [K02775]
* gbs1922: Unknown [K20112; EC 2.7.1.204]
* gbs1921: Unknown [K20113; EC 2.7.1.204]
* gbs1920: Unknown [K20114]
* gbs1854: Unknown [K02821; EC 2.7.1.194]
* gbs0192: Unknown [K02822; EC 2.7.1.194]
* gbs1855: Unknown [K02822; EC 2.7.1.194]
* gbs0193: Unknown [K03475]
* gbs1856: Unknown [K03475]
* gbs1416: unknown [K02770; EC 2.7.1.202]
* gbs1417: unknown [K00882; EC 2.7.1.56]

The pathway described above: Phosphotransferase system (PTS) - Streptococcus agalactiae NEM316 (serotype III)
KEGG pathway san02060
Class: Environmental Information Processing > Membrane transport

The phosphoenolpyruvate (PEP)-dependent phosphotransferase system (PTS) is a major mechanism used by bacteria for uptake of carbohydrates, particularly hexoses, hexitols, and disaccharides, where the source of energy is from PEP. The PTS consists of two general components, enzyme I (EI) and histidine phosphocarrier protein (HPr), and of membrane-bound sugar specific permeases (enzymes II). Each enzyme II (EII) complex consists of one or two hydrophobic integral membrane domains (domains C and D) and two hydrophilic domains (domains A and B). EII complexes may exist as distinct proteins or as a single multidomain protein. The PTS catalyzes the uptake of carbohydrates and their conversion into their respective phosphoesters during transport. There are four successive phosphoryl transfers in the PTS. Initial autophosphorylation of EI, using PEP as a substrate, is followed by transfer of the phosphoryl group from EI to HPr. EIIA catalyzes the self-phosphoryl transfer from HPr after which the phosphoryl group is transferred to histidine or cysteine residues of EIIB. The sugar is transported through the membrane-bound EIIC and is phosphorylated by the appropriate sugar-specific EIIB.
